L-lysine biosynthesis via AAA pathway in Anaerolinea thermophila UNI-1

Class: Amino-acid biosynthesis. Proteins placed by automatic annotation (unreviewed entries).

Sub-pathway: L-lysine from L-alpha-aminoadipate (Thermus route)
Step 2 of 5: [amino-group carrier protein]-L-2-aminoadipate 6-kinase (EC 2.7.2.17). Genes: argB (ANT_12390, E8N4A9)
  [amino-group carrier protein]-C-terminal-N-(1,4-dicarboxybutan-1-yl)-L-glutamine + ATP = [amino-group carrier protein]-C-terminal-N-(1-carboxy-5-phosphooxy-5-oxopentan-1-yl)-L-glutamine + ADP [RHEA:41944]
Step 3 of 5: [amino-group carrier protein]-6-phospho-L-2-aminoadipate reductase (EC 1.2.1.103). Genes: argC (ANT_12400, E8N4B0)
  [amino-group carrier protein]-C-terminal-N-(1-carboxy-5-oxopentan-1-yl)-L-glutamine + phosphate + NADP(+) = [amino-group carrier protein]-C-terminal-N-(1-carboxy-5-phosphooxy-5-oxopentan-1-yl)-L-glutamine + NADPH + H(+) [RHEA:41948]
Step 4 of 5: [amino group carrier protein]-gamma-(L-lysyl)-L-glutamate aminotransferase (EC 2.6.1.118). Genes: argD (ANT_12380, E8N4A8)
  [amino-group carrier protein]-C-terminal-gamma-(L-lysyl)-L-glutamate + 2-oxoglutarate = [amino-group carrier protein]-C-terminal-N-(1-carboxy-5-oxopentan-1-yl)-L-glutamine + L-glutamate [RHEA:41952]
Step 5 of 5: [amino group carrier protein]-lysine hydrolase (EC 3.5.1.130). Genes: lysK (ANT_12370, E8N4A7)
  [amino-group carrier protein]-C-terminal-gamma-(L-lysyl)-L-glutamate + H2O = [amino-group carrier protein]-C-terminal-L-glutamate + L-lysine [RHEA:48684]
